7,8-dihydroneopterin triphosphate biosynthesis in Nitratireductor basaltis

Class: Cofactor biosynthesis. Proteins placed by automatic annotation (unreviewed entries).

Sub-pathway: 7,8-dihydroneopterin triphosphate from GTP
Step 1 of 1: GTP cyclohydrolase I (EC 3.5.4.16). Genes: folE (EL18_01279, A0A084UBB3)
  GTP + H2O = 7,8-dihydroneopterin 3'-triphosphate + formate + H(+) [RHEA:17473]
